One subsystem of phaeogem Hapterophycus canaliculatus MALE, a genome-scale metabolic model of Hapterophycus canaliculatus: 5 reactions and 35 genes.

- 2 ATP + L-glutamine + hydrogencarbonate + H2O → L-glutamate + carbamoyl phosphate + 2 ADP + phosphate + 2 H+ in the cytosol. Carbon-dioxide:L-glutamine amido-ligase (ADP-forming,, encoded by (H_canaliculatus_M_contigs1111_1_1) or (H_canaliculatus_M_contigs12987_2_1 and H_canaliculatus_M_contigs4303_1_1) or (H_canaliculatus_M_contigs41001_1_1) or (H_canaliculatus_M_contigs49031_1_1 and H_canaliculatus_M_contigs26361_1_3) or (H_canaliculatus_M_contigs11352_1_1) or (H_canaliculatus_M_contigs23239_1_1 and H_canaliculatus_M_contigs16816_1_1) or (H_canaliculatus_M_contigs58328_1_1 and H_canaliculatus_M_contigs47244_1_1 and H_canaliculatus_M_contigs68264_1_1) or (H_canaliculatus_M_contigs16816_1_1) or (H_canaliculatus_M_contigs8243_1_1) or (H_canaliculatus_M_contigs2995_1_1) or (H_canaliculatus_M_contigs19154_1_1) or (H_canaliculatus_M_contigs3286_1_1 and H_canaliculatus_M_contigs53928_1_1 and H_canaliculatus_M_contigs35552_2_1 and H_canaliculatus_M_contigs49031_1_1 and H_canaliculatus_M_contigs16816_2_1 and H_canaliculatus_M_contigs64275_1_1 and H_canaliculatus_M_contigs73907_1_1 and H_canaliculatus_M_contigs45919_1_1 and H_canaliculatus_M_contigs11352_1_1 and H_canaliculatus_M_contigs26361_1_3) or (H_canaliculatus_M_contigs23239_1_1 and H_canaliculatus_M_contigs1111_1_1 and H_canaliculatus_M_contigs8243_1_1 and H_canaliculatus_M_contigs16816_1_1) or (H_canaliculatus_M_contigs41001_1_1 and H_canaliculatus_M_contigs58328_1_1 and H_canaliculatus_M_contigs41784_1_1 and H_canaliculatus_M_contigs47244_1_1 and H_canaliculatus_M_contigs68264_1_1) or (H_canaliculatus_M_contigs58328_1_1 and H_canaliculatus_M_contigs41001_1_1 and H_canaliculatus_M_contigs47244_1_1 and H_canaliculatus_M_contigs68264_1_1) or (H_canaliculatus_M_contigs20537_1_1 and H_canaliculatus_M_contigs49378_1_1 and H_canaliculatus_M_contigs19154_1_1) or (H_canaliculatus_M_contigs20537_1_1 and H_canaliculatus_M_contigs19154_1_1) or (H_canaliculatus_M_contigs47244_1_1 and H_canaliculatus_M_contigs68264_1_1) or (H_canaliculatus_M_contigs49031_1_1 and H_canaliculatus_M_contigs16816_2_1 and H_canaliculatus_M_contigs26361_1_3) or (H_canaliculatus_M_contigs32275_1_1 and H_canaliculatus_M_contigs74479_1_1) or (H_canaliculatus_M_contigs49378_1_1) or (H_canaliculatus_M_contigs35552_2_1) or (H_canaliculatus_M_contigs68264_1_1) or (H_canaliculatus_M_contigs12987_2_1) or (H_canaliculatus_M_contigs23239_1_1) or (H_canaliculatus_M_contigs56367_1_1) or (H_canaliculatus_M_contigs49031_1_1) or (H_canaliculatus_M_contigs41784_1_1) or (H_canaliculatus_M_contigs3286_1_1).
- L-aspartate + carbamoyl phosphate ⇌ H+ + N-carbamoyl-L-aspartate + phosphate in the cytosol. Carbamoyl-phosphate:L-aspartate carbamoyltransferase, encoded by (H_canaliculatus_M_contigs23239_1_1 and H_canaliculatus_M_contigs16816_1_1) or (H_canaliculatus_M_contigs32275_1_1 and H_canaliculatus_M_contigs74479_1_1) or (H_canaliculatus_M_contigs1111_1_1) or (H_canaliculatus_M_contigs3286_1_1 and H_canaliculatus_M_contigs53928_1_1 and H_canaliculatus_M_contigs35552_2_1 and H_canaliculatus_M_contigs49031_1_1 and H_canaliculatus_M_contigs16816_2_1 and H_canaliculatus_M_contigs64275_1_1 and H_canaliculatus_M_contigs73907_1_1 and H_canaliculatus_M_contigs45919_1_1 and H_canaliculatus_M_contigs11352_1_1 and H_canaliculatus_M_contigs26361_1_3) or (H_canaliculatus_M_contigs49031_1_1 and H_canaliculatus_M_contigs16816_2_1 and H_canaliculatus_M_contigs26361_1_3) or (H_canaliculatus_M_contigs8243_1_1) or (H_canaliculatus_M_contigs2995_1_1) or (H_canaliculatus_M_contigs4303_1_1) or (H_canaliculatus_M_contigs16816_1_1) or (H_canaliculatus_M_contigs12987_2_1) or (H_canaliculatus_M_contigs49031_1_1 and H_canaliculatus_M_contigs26361_1_3) or (H_canaliculatus_M_contigs23239_1_1) or (H_canaliculatus_M_contigs56367_1_1) or (H_canaliculatus_M_contigs49031_1_1) or (H_canaliculatus_M_contigs35552_2_1) or (H_canaliculatus_M_contigs3286_1_1) or (H_canaliculatus_M_contigs12987_2_1 and H_canaliculatus_M_contigs4303_1_1) or (H_canaliculatus_M_contigs11352_1_1) or (H_canaliculatus_M_contigs23239_1_1 and H_canaliculatus_M_contigs1111_1_1 and H_canaliculatus_M_contigs8243_1_1 and H_canaliculatus_M_contigs16816_1_1).
- (S)-dihydroorotate + H2O ⇌ H+ + N-carbamoyl-L-aspartate in the cytosol. (S)-Dihydroorotate amidohydrolase, encoded by (H_canaliculatus_M_contigs1111_1_1) or (H_canaliculatus_M_contigs12987_2_1 and H_canaliculatus_M_contigs4303_1_1) or (H_canaliculatus_M_contigs731_1_1) or (H_canaliculatus_M_contigs23239_1_1 and H_canaliculatus_M_contigs16816_1_1) or (H_canaliculatus_M_contigs49031_1_1 and H_canaliculatus_M_contigs26361_1_3) or (H_canaliculatus_M_contigs2995_1_1) or (H_canaliculatus_M_contigs11352_1_1) or (H_canaliculatus_M_contigs65046_1_1) or (H_canaliculatus_M_contigs8243_1_1) or (H_canaliculatus_M_contigs16816_1_1) or (H_canaliculatus_M_contigs65046_1_1 and H_canaliculatus_M_contigs731_1_1 and H_canaliculatus_M_contigs75792_1_1) or (H_canaliculatus_M_contigs3286_1_1 and H_canaliculatus_M_contigs53928_1_1 and H_canaliculatus_M_contigs35552_2_1 and H_canaliculatus_M_contigs49031_1_1 and H_canaliculatus_M_contigs16816_2_1 and H_canaliculatus_M_contigs64275_1_1 and H_canaliculatus_M_contigs73907_1_1 and H_canaliculatus_M_contigs45919_1_1 and H_canaliculatus_M_contigs11352_1_1 and H_canaliculatus_M_contigs26361_1_3) or (H_canaliculatus_M_contigs23239_1_1 and H_canaliculatus_M_contigs1111_1_1 and H_canaliculatus_M_contigs8243_1_1 and H_canaliculatus_M_contigs16816_1_1) or (H_canaliculatus_M_contigs32275_1_1 and H_canaliculatus_M_contigs74479_1_1) or (H_canaliculatus_M_contigs49031_1_1 and H_canaliculatus_M_contigs16816_2_1 and H_canaliculatus_M_contigs26361_1_3) or (H_canaliculatus_M_contigs12987_2_1) or (H_canaliculatus_M_contigs23239_1_1) or (H_canaliculatus_M_contigs56367_1_1) or (H_canaliculatus_M_contigs75792_1_1) or (H_canaliculatus_M_contigs49031_1_1) or (H_canaliculatus_M_contigs35552_2_1) or (H_canaliculatus_M_contigs3286_1_1).
- orotidine 5'-phosphate + diphosphate ⇌ 5-phospho-α-D-ribose 1-diphosphate + orotate in the cytosol. Orotidine-5'-phosphate:pyrophosphate phosphoribosyltransferase, encoded by (H_canaliculatus_M_contigs51007_1_1 and H_canaliculatus_M_contigs29992_1_1) or (H_canaliculatus_M_contigs38432_1_1 and H_canaliculatus_M_contigs70531_1_1) or (H_canaliculatus_M_contigs38432_1_1 and H_canaliculatus_M_contigs51007_1_1 and H_canaliculatus_M_contigs70531_1_1 and H_canaliculatus_M_contigs29992_1_1).
- H+ + orotidine 5'-phosphate → CO2 + UMP in the cytosol. Orotidine-5'-phosphate carboxy-lyase, encoded by (H_canaliculatus_M_contigs38432_1_1 and H_canaliculatus_M_contigs70531_1_1) or (H_canaliculatus_M_contigs38432_1_1 and H_canaliculatus_M_contigs51007_1_1 and H_canaliculatus_M_contigs70531_1_1 and H_canaliculatus_M_contigs29992_1_1) or (H_canaliculatus_M_contigs51007_1_1 and H_canaliculatus_M_contigs29992_1_1).

Genes: H_canaliculatus_M_contigs23239_1_1, H_canaliculatus_M_contigs16816_1_1, H_canaliculatus_M_contigs32275_1_1, H_canaliculatus_M_contigs74479_1_1, H_canaliculatus_M_contigs1111_1_1, H_canaliculatus_M_contigs3286_1_1, H_canaliculatus_M_contigs53928_1_1, H_canaliculatus_M_contigs35552_2_1, H_canaliculatus_M_contigs49031_1_1, H_canaliculatus_M_contigs16816_2_1, H_canaliculatus_M_contigs64275_1_1, H_canaliculatus_M_contigs73907_1_1, H_canaliculatus_M_contigs45919_1_1, H_canaliculatus_M_contigs11352_1_1, H_canaliculatus_M_contigs26361_1_3, H_canaliculatus_M_contigs8243_1_1, H_canaliculatus_M_contigs2995_1_1, H_canaliculatus_M_contigs4303_1_1, H_canaliculatus_M_contigs12987_2_1, H_canaliculatus_M_contigs56367_1_1, H_canaliculatus_M_contigs41001_1_1, H_canaliculatus_M_contigs58328_1_1, H_canaliculatus_M_contigs47244_1_1, H_canaliculatus_M_contigs68264_1_1, H_canaliculatus_M_contigs19154_1_1, H_canaliculatus_M_contigs41784_1_1, H_canaliculatus_M_contigs20537_1_1, H_canaliculatus_M_contigs49378_1_1, H_canaliculatus_M_contigs731_1_1, H_canaliculatus_M_contigs65046_1_1, H_canaliculatus_M_contigs75792_1_1, H_canaliculatus_M_contigs51007_1_1, H_canaliculatus_M_contigs29992_1_1, H_canaliculatus_M_contigs38432_1_1, H_canaliculatus_M_contigs70531_1_1

Subsystem: UMP biosynthesis II